DUMP biosynthesis in Aeromicrobium camelliae

Class: Pyrimidine metabolism. Proteins placed by automatic annotation (unreviewed entries).

Sub-pathway: dUMP from dCTP
Step 1 of 1: dCTP deaminase (dUMP-forming) (EC 3.5.4.30). Genes: dcd (EHW97_07300, A0A3N6X371)
  dCTP + 2 H2O = dUMP + NH4(+) + diphosphate [RHEA:19205]

Sub-pathway: dUMP from dCTP (dUTP route)
Step 2 of 2: dUTP diphosphatase (EC 3.6.1.23). Genes: dut (EHW97_06310, A0A3N6ZN66)
  dUTP + H2O = dUMP + diphosphate + H(+) [RHEA:10248]
